A KEGG organism pathway
Organism: Rhinolophus ferrumequinum (greater horseshoe bat) (Eukaryotes > Animals > Mammals > Chiroptera)
The steps and any description are KEGG's general ones. This genome's genes are matched to them by orthology.

Interactions and regulation (reference wiring, genes placed by orthology):
- Key: -> activation, -| inhibition, => induced expression, =| repressed expression, --- binding, -+- dissociation, ..> indirect effect, -/- lost interaction, ... state change.
- BRAF -> MAP2K1/MAP2K2 (phosphorylation)
- MAP2K1/MAP2K2 -> MAPK1 (phosphorylation)
- MAPK1 => CCND1; CDK4
- EGF group (EGF, FGF1, FGF2, FGF18, FGF20, FGF9, FGF5, FGF7, FGF10, FGF16, FGF6, FGF3, FGF4, FGF8, FGF17, FGF22, FGF19, FGF21, FGF23, PDGFA, PDGFB, PDGFD, PDGFC, IGF1, HGF) -> EGFR group (EGFR, FGFR1, PDGFRA, IGF1R, PDGFRB, MET)
- EGFR group -> HRAS group (HRAS, KRAS, NRAS, 117013636 [HRAS])
- HRAS group -> BRAF/RAF1/ARAF; PIK3CD group (PIK3CD, PIK3CA, PIK3CB, PIK3R1, PIK3R3, PIK3R2)
- PIK3CD group -> AKT3/AKT1/AKT2 via Phosphatidylinositol-3,4,5-trisphosphate
- AKT3/AKT1/AKT2 -| BAD
- BRAF/RAF1/ARAF -> MAP2K1/MAP2K2 (phosphorylation)
- PTEN -/- Phosphatidylinositol-3,4,5-trisphosphate
- 117032138 [CDKN2A] -/- MDM2/117033422 [MDM2]
- MDM2/117033422 [MDM2] -| TP53
- TP53 => CDKN1A
- CDKN1A -| the complex of CDK4/CDK6 + CCND1
- the complex of CDK4/CDK6 + CCND1 phosphorylates RB1
- NRAS -> BRAF/RAF1/ARAF; PIK3CD group
- 117032138 [CDKN2A] -/- the complex of CDK4/CDK6 + CCND1
- TP53 -/- CDKN1A; GADD45A/GADD45G/GADD45B; BAX; BAK1; DDB2; POLK
- E2F1/E2F2/E2F3 -+- RB1

Genes:
- PIK3CD (117027443): phosphatidylinositol 4,5-bisphosphate 3-kinase catalytic subunit delta isoform isoform X1 [K00922; EC 2.7.1.153]
- PIK3CA (117035064): phosphatidylinositol 4,5-bisphosphate 3-kinase catalytic subunit alpha isoform [K00922; EC 2.7.1.153]
- PIK3CB (117037029): phosphatidylinositol 4,5-bisphosphate 3-kinase catalytic subunit beta isoform [K00922; EC 2.7.1.153]
- PTEN (117035771): phosphatidylinositol 3,4,5-trisphosphate 3-phosphatase and dual-specificity protein phosphatase PTEN isoform X1 [K01110; EC 3.1.3.16, 3.1.3.48, 3.1.3.67]
- CDK4 (117029166): cyclin-dependent kinase 4 isoform X1 [K02089; EC 2.7.11.22]
- CDK6 (117012188): cyclin-dependent kinase 6 isoform X1 [K02091; EC 2.7.11.22]
- BAD (117030073): bcl2-associated agonist of cell death [K02158]
- BAX (117034548): apoptosis regulator BAX isoform X1 [K02159]
- PIK3R1 (117024531): phosphatidylinositol 3-kinase regulatory subunit alpha isoform X1 [K02649]
- PIK3R3 (117027160): phosphoinositide-3-kinase regulatory subunit alpha/beta/delta [K02649]
- PIK3R2 (117038261): phosphatidylinositol 3-kinase regulatory subunit beta isoform X1 [K02649]
- 117013636: GTPase HRas-like [K02833]
- HRAS (117029835): LOW QUALITY PROTEIN: GTPase HRas [K02833]
- POLK (117024664): DNA polymerase kappa isoform X1 [K03511; EC 2.7.7.7]
- EGF (117021897): pro-epidermal growth factor isoform X1 [K04357]
- FGF18 (117016767): fibroblast growth factor 18 [K04358]
- FGF20 (117021496): fibroblast growth factor 20 [K04358]
- FGF9 (117021758): fibroblast growth factor 9 [K04358]
- FGF5 (117022308): fibroblast growth factor 5 isoform X1 [K04358]
- FGF7 (117023393): fibroblast growth factor 7 [K04358]
- FGF10 (117025364): fibroblast growth factor 10 [K04358]
- FGF16 (117027635): fibroblast growth factor 16 [K04358]
- FGF6 (117028974): fibroblast growth factor 6 [K04358]
- FGF3 (117030196): fibroblast growth factor 3 [K04358]
- FGF4 (117030198): fibroblast growth factor 4 [K04358]
- FGF8 (117036181): fibroblast growth factor 8 isoform X1 [K04358]
- FGF17 (117038202): fibroblast growth factor 17 isoform X1 [K04358]
- FGF22 (117038267): fibroblast growth factor 22 [K04358]
- PDGFA (117016876): platelet-derived growth factor subunit A isoform X1 [K04359]
- EGFR (117012187): epidermal growth factor receptor isoform X1 [K04361; EC 2.7.10.1]
- FGFR1 (117021283): fibroblast growth factor receptor 1 isoform X1 [K04362; EC 2.7.10.1]
- PDGFRA (117022011): platelet-derived growth factor receptor alpha isoform X1 [K04363; EC 2.7.10.1]
- BRAF (117018062): serine/threonine-protein kinase B-raf isoform X1 [K04365; EC 2.7.11.1]
- RAF1 (117037259): RAF proto-oncogene serine/threonine-protein kinase isoform X1 [K04366; EC 2.7.11.1]
- MAP2K1 (117022968): dual specificity mitogen-activated protein kinase kinase 1 [K04368; EC 2.7.12.2]
- MAP2K2 (117037633): dual specificity mitogen-activated protein kinase kinase 2 [K04369; EC 2.7.12.2]
- MAPK1 (117017296): mitogen-activated protein kinase 1 [K04371; EC 2.7.11.24]
- GADD45A (117027839): growth arrest and DNA damage-inducible protein GADD45 alpha isoform X1 [K04402]
- GADD45G (117031496): growth arrest and DNA damage-inducible protein GADD45 gamma [K04402]
- GADD45B (117037455): growth arrest and DNA damage-inducible protein GADD45 beta [K04402]
- TP53 (117013763): cellular tumor antigen p53 [K04451]
- AKT3 (117018458): RAC-gamma serine/threonine-protein kinase isoform X1 [K04456; EC 2.7.11.1]
- AKT1 (117023560): RAC-alpha serine/threonine-protein kinase isoform X1 [K04456; EC 2.7.11.1]
- AKT2 (117035083): RAC-beta serine/threonine-protein kinase [K04456; EC 2.7.11.1]
- CCND1 (117030194): G1/S-specific cyclin-D1 [K04503]
- IGF1R (117018797): insulin-like growth factor 1 receptor [K05087; EC 2.7.10.1]
- PDGFRB (117016666): platelet-derived growth factor receptor beta isoform X1 [K05089; EC 2.7.10.1]
- MET (117018153): hepatocyte growth factor receptor isoform X1 [K05099; EC 2.7.10.1]
- PDGFD (117031167): platelet-derived growth factor D isoform X1 [K05450]
- PDGFC (117038535): platelet-derived growth factor C [K05450]
- IGF1 (117028523): insulin-like growth factor I isoform X1 [K05459]
- HGF (117012542): hepatocyte growth factor isoform X1 [K05460]
- CDH1 (117034767): cadherin-1 [K05689]
- RB1 (117021434): retinoblastoma-associated protein [K06618]
- E2F3 (117027379): transcription factor E2F3 [K06620]
- 117032138: cyclin-dependent kinase inhibitor 2A [K06621]
- CDKN1A (117020319): cyclin-dependent kinase inhibitor 1 [K06625]
- MDM2 (117029053): E3 ubiquitin-protein ligase Mdm2 [K06643; EC 2.3.2.27]
- 117033422: E3 ubiquitin-protein ligase Mdm2 [K06643; EC 2.3.2.27]
- KRAS (117028978): GTPase KRas isoform X1 [K07827]
- NRAS (117014672): GTPase NRas [K07828]
- ARAF (117022263): serine/threonine-protein kinase A-Raf [K08845; EC 2.7.11.1]
- E2F2 (117027190): transcription factor E2F2 [K09389]
- MITF (117036993): microphthalmia-associated transcription factor isoform X1 [K09455]
- DDB2 (117029994): DNA damage-binding protein 2 [K10140]
- BAK1 (117020728): bcl-2 homologous antagonist/killer [K14021]
- PDGFB (117029043): platelet-derived growth factor subunit B [K17386]
- E2F1 (117016274): transcription factor E2F1 [K17454]
- FGF1 (117016625): fibroblast growth factor 1 isoform X1 [K18496]
- FGF2 (117037862): LOW QUALITY PROTEIN: fibroblast growth factor 2 [K18497]
- FGF23 (117028661): fibroblast growth factor 23 [K22428]
- FGF21 (117035017): fibroblast growth factor 21 [K22429]
- FGF19 (117030197): fibroblast growth factor 19 [K22603]

The pathway described above: Melanoma - Rhinolophus ferrumequinum (greater horseshoe bat)
KEGG pathway rfq05218
Class: Human Diseases > Cancer: specific types

Melanoma is a form of skin cancer that has a poor prognosis and which is on the rise in Western populations. Melanoma arises from the malignant transformation of pigment-producing cells, melanocytes. The only known environmental risk factor is exposure to ultraviolet (UV) light and in people with fair skin the risk is greatly increased. Melanoma pathogenesis is also driven by genetic factors. Oncogenic NRAS mutations activate both effector pathways Raf-MEK-ERK and PI3K-Akt. The Raf-MEK-ERK pathway may also be activated via mutations in the BRAF gene. The PI3K-Akt pathway may be activated through loss or mutation of the inhibitory tumor suppressor gene PTEN. These mutations arise early during melanoma pathogenesis and are preserved throughout tumor progression. Melanoma development has been shown to be strongly associated with inactivation of the p16INK4a/cyclin dependent kinases 4 and 6/retinoblastoma protein (p16INK4a/CDK4,6/pRb) and p14ARF/human double minute 2/p53 (p14ARF/HMD2/p53) tumor suppressor pathways. MITF and TP53 are implicated in further melanoma progression.
